Organism: Elsinoe batatas. Proteins placed by automatic annotation (unreviewed entries).

Sub-pathway: L-kynurenine from L-tryptophan
Step 2 of 2: arylformamidase (EC 3.5.1.9). Genes: KVT40_006356 (A0A8K0KZ45)
  N-formyl-L-kynurenine + H2O = L-kynurenine + formate + H(+) [RHEA:13009]

Pathway: L-tryptophan degradation via kynurenine pathway (amino-acid degradation) in Elsinoe batatas.
